One subsystem of EMBL GEMs Oceanobacillus limi IBRC M 10780, a genome-scale metabolic model of Oceanobacillus limi IBRC M 10780: 8 reactions and 6 genes.
The model file names no subsystems; reactions are grouped by the subsystem or pathway that their identifiers have in BiGG, VMH, KEGG or MetaCyc, so a group may be only a fragment of its pathway.

1. Sedoheptulose 1,7-bisphosphate D-glyceraldehyde-3-phosphate-lyase, EC 4.1.2.13
   Sedoheptulose 1,7-bisphosphate ⇌ Dihydroxyacetone phosphate + D-Erythrose 4-phosphate  (cytosol)

2. Transaldolase, EC 2.2.1.2
   Glyceraldehyde 3-phosphate + Sedoheptulose 7-phosphate ⇌ D-Erythrose 4-phosphate + D-Fructose 6-phosphate  (cytosol)
   Genes: WP_090871854.1

3. Transketolase, EC 2.2.1.1
   D-Erythrose 4-phosphate + D-Xylulose 5-phosphate ⇌ D-Fructose 6-phosphate + Glyceraldehyde 3-phosphate  (cytosol)
   Genes: WP_090866681.1

4. Transketolase, EC 2.2.1.1
   Alpha-D-Ribose 5-phosphate + D-Xylulose 5-phosphate ⇌ Glyceraldehyde 3-phosphate + Sedoheptulose 7-phosphate  (cytosol)
   Genes: WP_090866681.1

5. Glucose 6 phosphate isomerase, EC 5.3.1.9
   D-Glucose 6-phosphate ⇌ Beta D glucose 6 phosphate  (cytosol)
   Genes: WP_090869769.1

6. Ribose-5-phosphate isomerase, EC 5.3.1.6
   Alpha-D-Ribose 5-phosphate ⇌ D-Ribulose 5-phosphate  (cytosol)
   Genes: WP_090871826.1

7. Ribulose 5-phosphate 3-epimerase, EC 5.1.3.1
   D-Ribulose 5-phosphate ⇌ D-Xylulose 5-phosphate  (cytosol)
   Genes: WP_090872920.1

8. Sedoheptulose-bisphosphatase, EC 3.1.3.37
   H2O + Sedoheptulose 1,7-bisphosphate → Phosphate + Sedoheptulose 7-phosphate  (cytosol)
   Genes: WP_090871881.1

Genes: WP_090869769.1, WP_090872920.1, WP_090871826.1, WP_090871881.1, WP_090871854.1, WP_090866681.1

Subsystem: Pentose phosphate pathway